Cell cycle organisation > cytokinesis > preprophase microtubule organization > TON1-TRM-PP2A (TTP) preprophase band formation complex
Lactuca sativa, MapMan bin assignment (PLAZA 5.0)

Identifier: 13.4.1.2
Parent bin: Cell cycle organisation > cytokinesis > preprophase microtubule organization
Child terms with annotated genes: Cell cycle organisation > cytokinesis > preprophase microtubule organization > TON1-TRM-PP2A (TTP) preprophase band formation complex > component TON1 (2); Cell cycle organisation > cytokinesis > preprophase microtubule organization > TON1-TRM-PP2A (TTP) preprophase band formation complex > component TRM (5); Cell cycle organisation > cytokinesis > preprophase microtubule organization > TON1-TRM-PP2A (TTP) preprophase band formation complex > catalytic component PP2A-phosphatase (8); Cell cycle organisation > cytokinesis > preprophase microtubule organization > TON1-TRM-PP2A (TTP) preprophase band formation complex > scaffolding component PP2A-phosphatase (3); Cell cycle organisation > cytokinesis > preprophase microtubule organization > TON1-TRM-PP2A (TTP) preprophase band formation complex > PP2A-phosphatase regulatory component TON2/FASS (3)

Cell cycle organisation > cytokinesis > preprophase microtubule organization > TON1-TRM-PP2A (TTP) preprophase band formation complex > component TON1 (2):
Lsat_1_v5_gn_8_21240, Lsat_1_v5_gn_2_115481

Cell cycle organisation > cytokinesis > preprophase microtubule organization > TON1-TRM-PP2A (TTP) preprophase band formation complex > component TRM (5):
Lsat_1_v5_gn_1_14720, Lsat_1_v5_gn_2_89521, Lsat_1_v5_gn_3_96320, Lsat_1_v5_gn_4_172021, Lsat_1_v5_gn_5_22700

Cell cycle organisation > cytokinesis > preprophase microtubule organization > TON1-TRM-PP2A (TTP) preprophase band formation complex > catalytic component PP2A-phosphatase (8):
- Lsat_1_v5_gn_1_89941
- Lsat_1_v5_gn_2_54221
- Lsat_1_v5_gn_3_50160
- Lsat_1_v5_gn_4_41960
- Lsat_1_v5_gn_4_8160
- Lsat_1_v5_gn_6_52221
- Lsat_1_v5_gn_8_160621
- Lsat_1_v5_gn_8_161760

Cell cycle organisation > cytokinesis > preprophase microtubule organization > TON1-TRM-PP2A (TTP) preprophase band formation complex > scaffolding component PP2A-phosphatase (3):
Lsat_1_v5_gn_4_18660, Lsat_1_v5_gn_8_38881, Lsat_1_v5_gn_3_59680

Cell cycle organisation > cytokinesis > preprophase microtubule organization > TON1-TRM-PP2A (TTP) preprophase band formation complex > PP2A-phosphatase regulatory component TON2/FASS (3):
Lsat_1_v5_gn_2_7960, Lsat_1_v5_gn_3_27301, Lsat_1_v5_gn_5_52860
